Pathway: Flagellar assembly - Streptomyces violaceusniger
KEGG pathway svl02040
Organism: Streptomyces violaceusniger (Prokaryotes > Bacteria > Actinomycetota > Streptomyces)
Derived from the reference map by orthology, which does not show that the pathway is active here.
Class: Cellular Processes > Cell motility

[Genes]
Strvi_2146: RNA polymerase, sigma 70 subunit, RpoD subfamily [K03086]
Strvi_7635: RNA polymerase, sigma 70 subunit, RpoD subfamily [K03086]
Strvi_1961: RNA polymerase, sigma 28 subunit, FliA/WhiG [K02405]
